A KEGG organism pathway
Organism: Wallemia mellicola (Eukaryotes > Fungi > Basidiomycetes > Wallemiomycetes)
Derived from the reference map by orthology, which does not show that the pathway is active here.
Only part of this genome's gene assignments is listed here.

Reactions
  3-Oxoacyl-CoA <=> (3S)-3-Hydroxyacyl-CoA. (3S)-3-Hydroxyacyl-CoA + NAD+ <=> 3-Oxoacyl-CoA + NADH + H+ (R01778, EC 1.1.1.35). Catalysed by 3-hydroxyacyl-CoA dehydrogenase: WALSEDRAFT_61189.
  trans-2,3-Dehydroacyl-CoA => Acyl-CoA. Acyl-CoA + NADP+ <=> trans-2,3-Dehydroacyl-CoA + NADPH + H+ (R07162, EC 1.3.1.38). Catalysed by mitochondrial enoyl-[acyl-carrier protein] reductase / trans-2-enoyl-CoA reductase: WALSEDRAFT_52591.
  3-Oxohexanoyl-CoA <=> (S)-Hydroxyhexanoyl-CoA. (S)-Hydroxyhexanoyl-CoA + NAD+ <=> 3-Oxohexanoyl-CoA + NADH + H+ (R04748, EC 1.1.1.35). Catalysed by 3-hydroxyacyl-CoA dehydrogenase: WALSEDRAFT_61189.
  trans-Hex-2-enoyl-CoA => Hexanoyl-CoA. trans-Hex-2-enoyl-CoA + NADPH + H+ <=> Hexanoyl-CoA + NADP+ (R06985, EC 1.3.1.38). Catalysed by mitochondrial enoyl-[acyl-carrier protein] reductase / trans-2-enoyl-CoA reductase: WALSEDRAFT_52591.
  3-Oxooctanoyl-CoA <=> (S)-3-Hydroxyoctanoyl-CoA. (S)-3-Hydroxyoctanoyl-CoA + NAD+ <=> 3-Oxooctanoyl-CoA + NADH + H+ (R04745, EC 1.1.1.35). Catalysed by 3-hydroxyacyl-CoA dehydrogenase: WALSEDRAFT_61189.
  trans-Oct-2-enoyl-CoA => Octanoyl-CoA. Octanoyl-CoA + NADP+ <=> trans-Oct-2-enoyl-CoA + NADPH + H+ (R03776, EC 1.3.1.38). Catalysed by mitochondrial enoyl-[acyl-carrier protein] reductase / trans-2-enoyl-CoA reductase: WALSEDRAFT_52591.
  3-Oxodecanoyl-CoA <=> (S)-Hydroxydecanoyl-CoA. (S)-Hydroxydecanoyl-CoA + NAD+ <=> 3-Oxodecanoyl-CoA + NADH + H+ (R04743, EC 1.1.1.35). Catalysed by 3-hydroxyacyl-CoA dehydrogenase: WALSEDRAFT_61189.
  trans-Dec-2-enoyl-CoA => Decanoyl-CoA. Decanoyl-CoA + NADP+ <=> trans-Dec-2-enoyl-CoA + NADPH + H+ (R04753, EC 1.3.1.38). Catalysed by mitochondrial enoyl-[acyl-carrier protein] reductase / trans-2-enoyl-CoA reductase: WALSEDRAFT_52591.
  3-Oxododecanoyl-CoA <=> (S)-3-Hydroxydodecanoyl-CoA. (S)-3-Hydroxydodecanoyl-CoA + NAD+ <=> 3-Oxododecanoyl-CoA + NADH + H+ (R04741, EC 1.1.1.35). Catalysed by 3-hydroxyacyl-CoA dehydrogenase: WALSEDRAFT_61189.
  2-trans-Dodecenoyl-CoA => Lauroyl-CoA. Lauroyl-CoA + NADP+ <=> 2-trans-Dodecenoyl-CoA + NADPH + H+ (R03856, EC 1.3.1.38). Catalysed by mitochondrial enoyl-[acyl-carrier protein] reductase / trans-2-enoyl-CoA reductase: WALSEDRAFT_52591.
  3-Oxotetradecanoyl-CoA <=> (S)-3-Hydroxytetradecanoyl-CoA. (S)-3-Hydroxytetradecanoyl-CoA + NAD+ <=> 3-Oxotetradecanoyl-CoA + NADH (R04739, EC 1.1.1.35). Catalysed by 3-hydroxyacyl-CoA dehydrogenase: WALSEDRAFT_61189.
  trans-Tetradec-2-enoyl-CoA => Tetradecanoyl-CoA. Tetradecanoyl-CoA + NADP+ <=> trans-Tetradec-2-enoyl-CoA + NADPH + H+ (R03989, EC 1.3.1.38). Catalysed by mitochondrial enoyl-[acyl-carrier protein] reductase / trans-2-enoyl-CoA reductase: WALSEDRAFT_52591.
  3-Oxopalmitoyl-CoA <=> (S)-3-Hydroxyhexadecanoyl-CoA. (S)-3-Hydroxyhexadecanoyl-CoA + NAD+ <=> 3-Oxopalmitoyl-CoA + NADH + H+ (R04737, EC 1.1.1.35). Catalysed by 3-hydroxyacyl-CoA dehydrogenase: WALSEDRAFT_61189.
  trans-Hexadec-2-enoyl-CoA => Palmitoyl-CoA. Palmitoyl-CoA + NADP+ <=> trans-Hexadec-2-enoyl-CoA + NADPH + H+ (R01278, EC 1.3.1.38). Catalysed by mitochondrial enoyl-[acyl-carrier protein] reductase / trans-2-enoyl-CoA reductase: WALSEDRAFT_52591.
  Palmitoyl-CoA => Hexadecanoic acid. Palmitoyl-CoA + H2O <=> CoA + Hexadecanoic acid (R01274, EC 3.1.2.22). Catalysed by palmitoyl-protein thioesterase: WALSEDRAFT_70006.
  Very-long-chain 3-oxoacyl-CoA => Very-long-chain (3R)-3-hydroxyacyl-CoA. Very-long-chain (3R)-3-hydroxyacyl-CoA + NADP+ <=> Very-long-chain 3-oxoacyl-CoA + NADPH + H+ (R10826, EC 1.1.1.330). Catalysed by 17beta-estradiol 17-dehydrogenase / very-long-chain 3-oxoacyl-CoA reductase: WALSEDRAFT_60692.
  Very-long-chain (3R)-3-hydroxyacyl-CoA => Very-long-chain trans-2,3-dehydroacyl-CoA. Very-long-chain (3R)-3-hydroxyacyl-CoA <=> Very-long-chain trans-2,3-dehydroacyl-CoA + H2O (R10827, EC 4.2.1.134). Catalysed by very-long-chain (3R)-3-hydroxyacyl-CoA dehydratase: WALSEDRAFT_59139.
  Very-long-chain trans-2,3-dehydroacyl-CoA => Long-chain acyl-CoA. Very-long-chain acyl-CoA + NADP+ <=> Very-long-chain trans-2,3-dehydroacyl-CoA + NADPH + H+ (R10828, EC 1.3.1.93). Catalysed by very-long-chain enoyl-CoA reductase: WALSEDRAFT_66778.

The pathway described above: Fatty acid elongation - Wallemia mellicola
KEGG pathway wse00062
Class: Metabolism > Lipid metabolism
